A KEGG organism pathway
Organism: Ponticoccus alexandrii (Prokaryotes > Bacteria > Alphaproteobacteria > Ponticoccus)
Projected from a reference pathway through KEGG orthologs, so not all of it need apply to this organism.

Reaction sequence 1 (genes listed for only part of it):
1. UDP-N-acetyl-alpha-D-glucosamine => UDP-3-O-(3-hydroxytetradecanoyl)-N-acetylglucosamine. (3R)-3-Hydroxytetradecanoyl-[acyl-carrier protein] + UDP-N-acetyl-alpha-D-glucosamine <=> Acyl-carrier protein + UDP-3-O-(3-hydroxytetradecanoyl)-N-acetylglucosamine (R04567, EC 2.3.1.129). Catalysed by UDP-N-acetylglucosamine acyltransferase: lpxA (GQA70_09915).
2. UDP-3-O-(3-hydroxytetradecanoyl)-N-acetylglucosamine => UDP-3-O-(3-hydroxytetradecanoyl)-D-glucosamine. UDP-3-O-(3-hydroxytetradecanoyl)-N-acetylglucosamine + H2O <=> UDP-3-O-(3-hydroxytetradecanoyl)-D-glucosamine + Acetate (R04587, EC 3.5.1.108). Catalysed by UDP-3-O-[3-hydroxymyristoyl] N-acetylglucosamine deacetylase: GQA70_06145.
3. UDP-3-O-(3-hydroxytetradecanoyl)-D-glucosamine => UDP-2,3-bis(3-hydroxytetradecanoyl)glucosamine. UDP-3-O-(3-hydroxytetradecanoyl)-D-glucosamine + (3R)-3-Hydroxytetradecanoyl-[acyl-carrier protein] <=> UDP-2,3-bis(3-hydroxytetradecanoyl)glucosamine + Acyl-carrier protein (R04550, EC 2.3.1.191). Catalysed by UDP-3-O-[3-hydroxymyristoyl] glucosamine N-acyltransferase: lpxD (GQA70_11905).
4. UDP-2,3-bis(3-hydroxytetradecanoyl)glucosamine => Lipid X. UDP-2,3-bis(3-hydroxytetradecanoyl)glucosamine + H2O <=> UMP + Lipid X (R04549, EC 3.6.1.54). Catalysed by UDP-2,3-diacylglucosamine hydrolase: lpxI (GQA70_09910).
5. UDP-2,3-bis(3-hydroxytetradecanoyl)glucosamine + Lipid X => Lipid A disaccharide. UDP-2,3-bis(3-hydroxytetradecanoyl)glucosamine + Lipid X <=> UDP + Lipid A disaccharide (R04606, EC 2.4.1.182). Catalysed by lipid-A-disaccharide synthase: lpxB (GQA70_09905).
6. Lipid A disaccharide => 2,3,2'3'-Tetrakis(3-hydroxytetradecanoyl)-D-glucosaminyl-1,6-beta-D-glucosamine 1,4'-bisphosphate. ATP + Lipid A disaccharide <=> ADP + 2,3,2'3'-Tetrakis(3-hydroxytetradecanoyl)-D-glucosaminyl-1,6-beta-D-glucosamine 1,4'-bisphosphate (R04657, EC 2.7.1.130). Catalysed by tetraacyldisaccharide 4'-kinase: GQA70_03080.
7. 2,3,2'3'-Tetrakis(3-hydroxytetradecanoyl)-D-glucosaminyl-1,6-beta-D-glucosamine 1,4'-bisphosphate => 3-Deoxy-D-manno-octulosonyl-lipid IV(A). 2,3,2'3'-Tetrakis(3-hydroxytetradecanoyl)-D-glucosaminyl-1,6-beta-D-glucosamine 1,4'-bisphosphate + CMP-3-deoxy-D-manno-octulosonate <=> 3-Deoxy-D-manno-octulosonyl-lipid IV(A) + CMP (R04658, EC 2.4.99.12). Catalysed by 3-deoxy-D-manno-octulosonic-acid transferase: GQA70_03085, GQA70_05835.
8. 3-Deoxy-D-manno-octulosonyl-lipid IV(A) => KDO2-lipid IVA. 3-Deoxy-D-manno-octulosonyl-lipid IV(A) + CMP-3-deoxy-D-manno-octulosonate <=> KDO2-lipid IVA + CMP (R05074, EC 2.4.99.13). Catalysed by 3-deoxy-D-manno-octulosonic-acid transferase: GQA70_03085, GQA70_05835.
9. KDO2-lipid IVA => Lauroyl-KDO2-lipid IV(A). Dodecanoyl-[acyl-carrier protein] + KDO2-lipid IVA <=> Lauroyl-KDO2-lipid IV(A) + Acyl-carrier protein (R05146, EC 2.3.1.241). Catalysed by Kdo2-lipid IVA lauroyltransferase/acyltransferase: GQA70_12545.
10. Lauroyl-KDO2-lipid IV(A) => KDO2-lipid A. Reaction R05075. No gene is listed for this step.

Further reactions:
D-Arabinose 5-phosphate => 3-Deoxy-D-manno-octulosonate 8-phosphate. 3-Deoxy-D-manno-octulosonate 8-phosphate + Orthophosphate <=> Phosphoenolpyruvate + D-Arabinose 5-phosphate + H2O (R03254, EC 2.5.1.55). Catalysed by 2-dehydro-3-deoxyphosphooctonate aldolase (KDO 8-P synthase): kdsA (GQA70_14655).
3-Deoxy-D-manno-octulosonate => CMP-3-deoxy-D-manno-octulosonate. CTP + 3-Deoxy-D-manno-octulosonate <=> Diphosphate + CMP-3-deoxy-D-manno-octulosonate (R03351, EC 2.7.7.38). Catalysed by 3-deoxy-manno-octulosonate cytidylyltransferase (CMP-KDO synthetase): kdsB (GQA70_14650).
Octadecanoyl-[acyl-carrier protein] + H. pylori KDO2-lipid IVA <=> Stearoyl-KDO2-lipid IVA + Acyl-carrier protein (R12193, EC 2.3.1.-). Catalysed by Kdo2-lipid IVA lauroyltransferase/acyltransferase: GQA70_12545.
D-Arabinose 5-phosphate <=> D-Ribulose 5-phosphate (R01530, EC 5.3.1.13). Catalysed by arabinose-5-phosphate isomerase: GQA70_14645.
3-Deoxy-D-manno-octulosonyl-lipid IV(A) + CMP-3-deoxy-D-manno-octulosonate <=> Di[3-deoxy-D-manno-octulosonyl]-lipid IV(A) + CMP (R06285, EC 2.4.99.13). Catalysed by 3-deoxy-D-manno-octulosonic-acid transferase: GQA70_03085, GQA70_05835.

Name of this pathway: Lipopolysaccharide biosynthesis - Ponticoccus alexandrii
KEGG pathway palx00540
Class: Metabolism > Glycan biosynthesis and metabolism

Lipopolysaccharide (LPS) is the major component of the outer membrane of Gram-negative bacteria consisting of three domains: a hydrophobic anchor called lipid A, a non-repeating core oligosaccharide (OS) and a repetitive glycan polymer called O-antigen or O-polysaccharide (O-PS). The enzymes for the biosynthesis of lipid A are well conserved among Gram-negative bacterial species. The core OS connecting lipid A with O-antigen is divided into inner and outer parts. Five core types, K-12 and R1-R4, are identified in Escherichia coli, with the common inner part composed of Kdo (ketodeoxyoctulosonic acid) and Hep (heptose) residues and the outer part made of various sugar residues. O-antigen is the most variable part used for serotyping of pathogenic Escherichia coli, where about 170 types are known. All three domains are involved in toxicity, pathogenicity, antimicrobial resistance and other activities.
